Pathway: Vancomycin resistance - Aquincola tertiaricarbonis
KEGG pathway ater01502
Organism: Aquincola tertiaricarbonis (Prokaryotes > Bacteria > Betaproteobacteria > Aquincola)
Genes are placed on KEGG's reference pathway by orthology. The organism may not use every step.
Class: Human Diseases > Drug resistance: antimicrobial

## Genes
MW290_28900: D-alanine--D-alanine ligase [K01921; EC 6.3.2.4]
alr (MW290_09670): alanine racemase [K01775; EC 5.1.1.1]
alr (MW290_14845): alanine racemase [K01775; EC 5.1.1.1]
murF (MW290_28930): UDP-N-acetylmuramoyl-tripeptide--D-alanyl-D-alanine ligase [K01929; EC 6.3.2.10]
mraY (MW290_28925): phospho-N-acetylmuramoyl-pentapeptide-transferase [K01000; EC 2.7.8.13]
murG (MW290_28910): undecaprenyldiphospho-muramoylpentapeptide beta-N-acetylglucosaminyltransferase [K02563; EC 2.4.1.227]
